Organism: Hydrogenophaga pseudoflava. Proteins placed by automatic annotation (unreviewed entries).

Sub-pathway: protoheme from protoporphyrin-IX
Step 1 of 1: protoporphyrin ferrochelatase (EC 4.98.1.1); coproporphyrin ferrochelatase (EC 4.99.1.9). Genes: hemH (HPF_15145, A0A4P6WZ88)
  heme b + 2 H(+) = protoporphyrin IX + Fe(2+) [RHEA:22584]
  Fe-coproporphyrin III + 2 H(+) = coproporphyrin III + Fe(2+) [RHEA:49572]

Pathway: protoheme biosynthesis (porphyrin-containing compound metabolism) in Hydrogenophaga pseudoflava.
